Hexose metabolism in Bacteroides ovatus

Class: Carbohydrate metabolism. Proteins placed by automatic annotation (unreviewed entries).

Member: aldose 1-epimerase (EC 5.1.3.3). Genes: F3D66_26720 (A0A139LK19), F3D66_02460 (A0A5M5DPD4), F3D66_20125 (A0A5M5EBY1), F3D66_20180 (A0A5M5EBZ0)
  alpha-D-glucose = beta-D-glucose [RHEA:10264]
